Cationic antimicrobial peptide (CAMP) resistance - Polynucleobacter corsicus
KEGG pathway pcos01503
Organism: Polynucleobacter corsicus (Prokaryotes > Bacteria > Betaproteobacteria > Polynucleobacter)
Projected from a reference pathway through KEGG orthologs, so not all of it need apply to this organism.
Class: Human Diseases > Drug resistance: antimicrobial

[Interactions and regulation (reference wiring, genes placed by orthology)]
C2747_09955 [acrA] binds C2747_09950 [acrB].
lpxA activates KDO2-lipid A.

[Genes]
C2747_07575: glycosyltransferase [K10012; EC 2.4.2.53]
C2747_07590: polysaccharide deacetylase family protein [K13014; EC 3.5.1.-]
C2747_02235: N-acetylmuramoyl-L-alanine amidase [K01448; EC 3.5.1.28]
C2747_07725: DegQ family serine endoprotease [K04771; EC 3.4.21.107]
C2747_09885: thiol:disulfide interchange protein DsbA/DsbL [K03673; EC 1.8.4.15]
C2747_05885: peptidylprolyl isomerase [K03767; EC 5.2.1.8]
C2747_09955: efflux RND transporter periplasmic adaptor subunit [K03585]
C2747_09950: efflux RND transporter permease subunit [K18138]
lpxA (C2747_07100): acyl-ACP--UDP-N-acetylglucosamine O-acyltransferase [K00677; EC 2.3.1.129]
